Organism: Thermoleophilum album. Proteins placed by automatic annotation (unreviewed entries).

Sub-pathway: D-glyceraldehyde 3-phosphate and glycerone phosphate from D-glucose
Step 2 of 4: glucose-6-phosphate isomerase (EC 5.3.1.9). Genes: tal (SAMN02745716_1332, A0A1H6FUG4)
  alpha-D-glucose 6-phosphate = beta-D-fructose 6-phosphate [RHEA:11816]
Step 3 of 4: diphosphate--fructose-6-phosphate 1-phosphotransferase (EC 2.7.1.90). Genes: pfp (SAMN02745716_1453, A0A1H6FUQ7)
  beta-D-fructose 6-phosphate + diphosphate = beta-D-fructose 1,6-bisphosphate + phosphate + H(+) [RHEA:13613]

Sub-pathway: D-glyceraldehyde 3-phosphate from glycerone phosphate
Step 1 of 1: triose-phosphate isomerase (EC 5.3.1.1). Genes: tpiA (SAMN02745716_0032, A0A1H6FK24)
  D-glyceraldehyde 3-phosphate = dihydroxyacetone phosphate [RHEA:18585]

Sub-pathway: pyruvate from D-glyceraldehyde 3-phosphate
Step 2 of 5: phosphoglycerate kinase (EC 2.7.2.3). Genes: pgk (SAMN02745716_0033, A0A1H6FH97)
  (2R)-3-phosphoglycerate + ATP = (2R)-3-phospho-glyceroyl phosphate + ADP [RHEA:14801]
Step 3 of 5: phosphoglycerate mutase (2,3-diphosphoglycerate-dependent) (EC 5.4.2.11); phosphoglycerate mutase (2,3-diphosphoglycerate-independent) (EC 5.4.2.12). Genes: gpmI (SAMN02745716_0031, A0A1H6FK46)
  (2R)-2-phosphoglycerate = (2R)-3-phosphoglycerate [RHEA:15901]
Step 4 of 5: phosphopyruvate hydratase (EC 4.2.1.11). Genes: eno (SAMN02745716_0362, A0A1H6FKY2)
  (2R)-2-phosphoglycerate = phosphoenolpyruvate + H2O [RHEA:10164]
Step 5 of 5: pyruvate kinase (EC 2.7.1.40). Genes: SAMN02745716_1009 (A0A1H6FPA0)
  pyruvate + ATP = phosphoenolpyruvate + ADP + H(+) [RHEA:18157]

Pathway: glycolysis (carbohydrate degradation) in Thermoleophilum album.
